Organism: Zea mays CML69
Source: MaizeGDB_E2P2_CML69 E2P2 pathway table (computationally predicted pathway/genome database)

Reactions in order:
1. L-dopachrome => 5,6-dihydroxyindole-2-carboxylate (EC 5.3.3.12)
   enzyme: L-dopachrome isomerase, encoded by Zm00020ab229490
2. 5,6-dihydroxyindole-2-carboxylate + dioxygen + a reduced two electron carrier => indole-5,6-quinone-2-carboxylate + 2 H2O + an oxidized electron carrier
   no enzyme is linked to this step in the database
3. H+ + L-dopachrome => 5,6-dihydroxyindole + CO2 (spontaneous)
4. 5,6-dihydroxyindole + dioxygen + a reduced two electron carrier => indole-5,6-quinone + 2 H2O + an oxidized electron carrier
   no enzyme is linked to this step in the database
5. indole-5,6-quinone + indole-5,6-quinone-2-carboxylate + 5,6-dihydroxyindole-2-carboxylate + 5,6-dihydroxyindole => melanochrome
   no enzyme is linked to this step in the database
   follows step 2
6. n melanochrome => eumelanin
   no enzyme is linked to this step in the database

Genes (1): Zm00020ab229490

The pathway described above is: eumelanin biosynthesis

Identifier: PWY-6498
Synonyms: melanochrome biosynthesis; melanogenesis
Pathway class: Other Biosynthesis
Evidence in the reference record: computational

Summary (from the reference record of this pathway):
Summary from MetaCyc:

Eumelanin is a common type of melanin pigment, which is found in hair and skin. There are two types of eumelanin, black and brown, which differ by their pattern of polymer bonds. A small amount of black eumelanin in the absence of other pigments causes grey hair, while a small amount of brown eumelanin in the absence of other pigments causes yellow (blond) color hair.

Spectroscopic studies of the biosynthesis of eumelanin showed that it takes place in three chromophoric phases. The first phase corresponds to the formation of the red pigment L-dopachrome (λmax 475 nm) (see L-dopa and L-dopachrome biosynthesis). The second phase corresponds to a purple intermediate, which was designated melanochrome, with a broad absorption maximum at 540 nm, and the third phase is characterized by a general absorption due to eumelanin.

The oxidation of L-dopachrome to melanochrome occurs spontaneously in vitro but has been shown to be under enzymatic control in vivo. L-dopachrome is converted into two compounds - a spontaneous decarboxylation to 5,6-dihydroxyindole, and an enzymatic tautomerization to 5,6-dihydroxyindole-2-carboxylate [PMID 4031539]. Both of these products are then oxidized to quinones, which are polymerized to form melanochrome and eventually eumelanin.

In vertebrates, the pathway involves the activities of three related proteins, all members of the tyrosinase gene family: tyrosinase (HS01248), tyrosinase-related protein 1 (G-11989) and tyrosinase-related protein 2 (G-11991).

The enzymatic activities of tyrosinase and tyrosinase-related protein 2 (L-dopachrome tautomerase) are well established. Tyrosinase is the initial, rate-limiting enzyme of melanogenesis, catalyzing the first two steps from L-tyrosine via L-dopa to dopaquinone, which goes through a series of spontaneous reactions yielding L-dopachrome (see L-dopa and L-dopachrome biosynthesis). Subsequently, the G-11991-encoded L-dopachrome tautomerase converts L-dopachrome into 5,6-dihydroxyindole-2-carboxylate (DHICA).

The role of the third family member, G-11989, is less clear. Despite its structural similarity to Tyr and Dct, the enzymatic function of Tyrp1 is controversial and might be species-specific [PMID 11775055]. A MONOMER-15620 (DHICA oxidase) activity has been demonstrated for the murine G-11989 protein [PMID 8027058, 7813420, 7855068], but in humans HS01248 and not TYRP1 performs this function [PMID 9758418, 11171088]. As Tyr and Tyrp1 are part of the ‘melanogenic complex’ and are known to form heterodimers, it is possible that the main function of human Tyrp1 is to stabilize tyrosinase [PMID 7787879, 9822646, 18042623].

The two products of L-dopachrome oxidation, indole-5,6-quinone and indole-5,6-quinone-2-carboxylate, polymerize to form a mixture of different dimers and trimers, known under the name melanochrome. The polymerization can be induced by the presence of certain metal ions such as Ni2+ or Zn2+, but could also be catalyzed enzymatically by tyrosinase or by peroxidases. Different routes were shown to result in the formation of different compounds. For example, studies using 5,6-dihydroxyindole as substrate found that the predominant product was the 2-2'-linked dimer 2-(5,6-dihydroxy-1H-indol-2-yl)-1H-indole-5,6-diol when metal ions were added, but the 2-4'-linked dimer 2-(5,6-dihydroxy-1H-indol-4-yl)-1H-indole-5,6-diol when tyrosinase was added. When peroxidase was added to the reaction, the 2-4'-linked dimer was still formed, but a third product, the 2-7'-linked dimer 2-(5,6-dihydroxy-1H-indol-7-yl)-1H-indole-5,6-diol was also present. Similarly, when indole-5,6-quinone-2-carboxylate was used as substrate, the predominant product was the 4-4'-linked dimer 4-(2-carboxylato-5,6-dihydroxy-1H-indol-4-yl)-5,6-dihydroxy-1H-indole-2-carboxylate when metal ions were added, but the 4-7'-linked dimer 7-(2-carboxylato-5,6-dihydroxy-1H-indol-4-yl)-5,6-dihydroxy-1H-indole-2-carboxylate when tyrosinase was added.

Defects in TYR result in various forms of albinism. Mutations in TYRP1 in mice result in brown fur, but mutations in the human gene result in a form of oculocutaneous albinism (OCA3).
